Organism: Sunxiuqinia dokdonensis. Proteins placed by automatic annotation (unreviewed entries).

Sub-pathway: 1,4-dihydroxy-2-naphthoate from chorismate
Step 2 of 7: 2-succinyl-5-enolpyruvyl-6-hydroxy-3-cyclohexene-1-carboxylic-acid synthase (EC 2.2.1.9). Genes: menD (NC99_21200, A0A0L8V928)
  isochorismate + 2-oxoglutarate + H(+) = 5-enolpyruvoyl-6-hydroxy-2-succinyl-cyclohex-3-ene-1-carboxylate + CO2 [RHEA:25593]
Step 6 of 7: 1,4-dihydroxy-2-naphthoyl-CoA synthase (EC 4.1.3.36). Genes: menB (NC99_21210, A0A0L8V971)
  2-succinylbenzoyl-CoA + H(+) = 1,4-dihydroxy-2-naphthoyl-CoA + H2O [RHEA:26562]

Pathway: 1,4-dihydroxy-2-naphthoate biosynthesis (quinol/quinone metabolism) in Sunxiuqinia dokdonensis.
